A KEGG organism pathway
Organism: Planococcus sp. Y42 (Prokaryotes > Bacteria > Bacilli > Planococcus)
Genes are placed on KEGG's reference pathway by orthology. The organism may not use every step.

## Reactions
* D-Fructose => D-Fructose 6-phosphate. ATP + D-Fructose <=> ADP + D-Fructose 6-phosphate (R00760, EC 2.7.1.4). Catalysed by fructokinase: B0X71_16005.
* D-Fructose 6-phosphate => D-Fructose 1,6-bisphosphate. ATP + D-Fructose 6-phosphate <=> ADP + D-Fructose 1,6-bisphosphate (R00756, EC 2.7.1.11). Catalysed by 6-phosphofructokinase 1: B0X71_06745.
* D-Fructose 1,6-bisphosphate => D-Fructose 6-phosphate. D-Fructose 1,6-bisphosphate + H2O <=> D-Fructose 6-phosphate + Orthophosphate (R00762, EC 3.1.3.11). Catalysed by fructose-1,6-bisphosphatase II: B0X71_15090; fructose-1,6-bisphosphatase III: B0X71_17620.
* D-Fructose 1,6-bisphosphate <=> D-Glyceraldehyde 3-phosphate. D-Fructose 1,6-bisphosphate <=> Glycerone phosphate + D-Glyceraldehyde 3-phosphate (R01068, EC 4.1.2.13). Catalysed by fructose-bisphosphate aldolase, class I: B0X71_18440; fructose-bisphosphate aldolase, class II: B0X71_15105.
* D-Glyceraldehyde 3-phosphate <=> Glycerone phosphate (R01015, EC 5.3.1.1). Catalysed by triosephosphate isomerase (TIM): B0X71_05850.
* D-Fructose 1-phosphate <=> Glycerone phosphate + D-Glyceraldehyde (R02568, EC 4.1.2.13). Catalysed by fructose-bisphosphate aldolase, class I: B0X71_18440; fructose-bisphosphate aldolase, class II: B0X71_15105.
* D-Fructose 1-phosphate => D-Fructose 1,6-bisphosphate. ATP + D-Fructose 1-phosphate <=> ADP + D-Fructose 1,6-bisphosphate (R13203, EC 2.7.1.56). Catalysed by 1-phosphofructokinase: B0X71_10310.
* D-Fructose => D-Fructose 1-phosphate. Protein N(pi)-phospho-L-histidine + D-Fructose <=> Protein histidine + D-Fructose 1-phosphate (R03232, EC 2.7.1.202). Catalysed by fructose PTS system EIIBC or EIIC component: B0X71_10305.
* alpha-D-Glucose <=> D-Fructose (R00878, EC 5.3.1.5). Catalysed by xylose isomerase: B0X71_04145.
* D-Allose 6-phosphate <=> D-Allulose 6-phosphate (R09030, EC 5.3.1.6). Catalysed by ribose 5-phosphate isomerase B: B0X71_15045.
* D-Mannitol 1-phosphate <=> D-Fructose 6-phosphate. D-Mannitol 1-phosphate + NAD+ <=> D-Fructose 6-phosphate + NADH + H+ (R00758, EC 1.1.1.17). Catalysed by mannitol-1-phosphate 5-dehydrogenase: B0X71_18465.
* Mannitol => D-Mannitol 1-phosphate. Protein N(pi)-phospho-L-histidine + Mannitol <=> Protein histidine + D-Mannitol 1-phosphate (R02704, EC 2.7.1.197). Catalysed by mannitol PTS system EIIA component: B0X71_15985; mannitol PTS system EIICBA or EIICB component: B0X71_18475.

The pathway described above: Fructose and mannose metabolism - Planococcus sp. Y42
KEGG pathway pmar00051
Class: Metabolism > Carbohydrate metabolism
